Polypeptide chain elongation in Fimbriimonas ginsengisoli Gsoil 348

Class: Protein biosynthesis. Proteins placed by automatic annotation (unreviewed entries).

Other members. Genes: efp (OP10G_0923, A0A068NLD2)
